DTTP biosynthesis in Acyrthosiphon pisum

Class: Pyrimidine metabolism. Proteins placed by automatic annotation (unreviewed entries).

Member: thymidylate synthase (EC 2.1.1.45). Genes: ACYPI006453 (C4WVP2)
  dUMP + (6R)-5,10-methylene-5,6,7,8-tetrahydrofolate = 7,8-dihydrofolate + dTMP [RHEA:12104]
Other members. Genes: 100165507 (A0A8R1XF36)
